One subsystem of 28087.13 (emmamglass/ProbioticsAndWomensHealth), a genome-scale metabolic model of Legionella sainthelensi: 6 reactions and 6 genes.
The model file names no subsystems; reactions are grouped by the subsystem or pathway that their identifiers have in BiGG, VMH, KEGG or MetaCyc, so a group may be only a fragment of its pathway.
The model names genes by KEGG entries, such as lsh:CAB17_01350. These are probably homologs, not this organism's own genes.

- 3-Sulfinoalanine + H+ -> Hypotaurine + CO2 in the cytosol. 3-Sulfino-L-alanine carboxy-lyase (EC 4.1.1.15, 4.1.1.29), encoded by lsh:CAB17_01350.
- L-Cysteate + H+ -> Taurine + CO2 in the cytosol. 3-Sulfo-L-Alanine Carboxy-Lyase (Taurine-Forming) (EC 4.1.1.-, 4.1.1.15, 4.1.1.29), encoded by lsh:CAB17_01350.
- (5-L-Glutamyl)-peptide + Taurine <-> 5-Glutamyl-taurine + Peptide in the cytosol. (5-L-Glutamyl)-Peptide:Taurine 5-Glutamyltransferase (EC 2.3.2.2), encoded by lsh:CAB17_06170.
- O2 + 2-Oxoglutarate + Taurine -> Aminoacetaldehyde + CO2 + Succinate + Sulfite in the cytosol. Taurine, 2-oxoglutarate:O2 oxidoreductase (sulfite-forming) (EC 1.14.11.17), encoded by awa:AA650_19050.
- Acetate + ATP <-> Acetylphosphate + ADP in the cytosol. Acetate Kinase (Ec:2.7.2.1) (EC 2.7.2.15), encoded by achr:C2U31_11105 or lsh:CAB17_17105.
- Phosphate + Acetyl-CoA <-> CoA + Acetylphosphate in the cytosol. Acetyl-Coa:Phosphate Acetyltransferase (EC 2.3.1.8), encoded by lsh:CAB17_17110.

Genes: lsh:CAB17_01350, achr:C2U31_11105, lsh:CAB17_17105, lsh:CAB17_06170, lsh:CAB17_17110, awa:AA650_19050

Subsystem: Taurine and hypotaurine metabolism